colanic acid building blocks biosynthesis in Penicillium coprophilum
Subsystem of Pcoprophilum (Penicillium-GEMs), a genome-scale metabolic model of Penicillium coprophilum. It holds 6 reactions and 5 genes.
The model file names no subsystems; reactions are grouped by the subsystem or pathway that their identifiers have in BiGG, VMH, KEGG or MetaCyc, so a group may be only a fragment of its pathway.

- H+ + GTP + alpha-D-mannose 1-phosphate => diphosphate + GDP-alpha-D-mannose in the CCO-CYTOSOL. no name ENZRXN-14244, encoded by PENSP1T00000004228.
- alpha-D-glucopyranose 1-phosphate <=> D-glucopyranose 6-phosphate in the CCO-CYTOSOL. no name ENZRXN-20005, encoded by PENSP1T00000006323.
- D-mannopyranose 6-phosphate <=> beta-D-fructofuranose 6-phosphate in the CCO-CYTOSOL. no name ENZRXN-9441, encoded by PENSP1T00000007066.
- H+ + UTP + alpha-D-glucopyranose 1-phosphate <=> UDP-alpha-D-glucose + diphosphate in the CCO-CYTOSOL. no name ENZRXN-12136, no gene assigned.
- UDP-alpha-D-glucose + H2O + 2 NAD+ => UDP-alpha-D-glucuronate + 2 NADH + 3 H+ in the CCO-CYTOSOL. no name ENZRXN-17374, encoded by PENSP1T00000009035.
- UDP-alpha-D-glucose <=> UDP-alpha-D-galactose in the CCO-CYTOSOL. no name ENZRXN-6302, encoded by PENSP1T00000004596.